One subsystem of 16bestgem Dictyota dichotoma MALE, a genome-scale metabolic model of Dictyota dichotoma: 4 reactions and 4 genes.

1. ATP:4-amino-5-hydroxymethyl-2-methylpyrimidine 5-phosphotransferase
   ATP + 4-amino-2-methyl-5-pyrimidinemethanol → 4-amino-2-methyl-5-(phosphooxymethyl)pyrimidine + H+ + ADP  (cytosol)
   Genes: (D_dichotoma_M_contig412_13452_1) or (D_dichotoma_M_contig570_16477_1) or (D_dichotoma_M_contig18_5275_1)

2. ATP:4-amino-2-methyl-5-phosphomethylpyrimidine phosphotransferase
   4-amino-2-methyl-5-(phosphooxymethyl)pyrimidine + ATP → 4-amino-2-methyl-5-(diphosphooxymethyl)pyrimidine + ADP  (cytosol)
   Genes: (D_dichotoma_M_contig412_13452_1) or (D_dichotoma_M_contig18_5275_1) or (D_dichotoma_M_contig570_16477_1)

3. 2-Methyl-4-amino-5-hydroxymethylpyrimidine-diphosphate:4-methyl-5-
   4-methyl-5-(2-phosphooxyethyl)thiazole + 4-amino-2-methyl-5-(diphosphooxymethyl)pyrimidine + H+ → thiamine phosphate + diphosphate  (cytosol)
   Genes: (D_dichotoma_M_contig412_13452_1) or (D_dichotoma_M_contig570_16477_1)

4. ATP:4-methyl-5-(2-hydroxyethyl)-thiazole 2-phosphotransferase
   ATP + 5-(2-hydroxyethyl)-4-methylthiazole → H+ + ADP + 4-methyl-5-(2-phosphooxyethyl)thiazole  (cytosol)
   Genes: D_dichotoma_M_contig891_19682_1

Subsystem: thiamine formation from pyrithiamine and oxythiamine (yeast)